External stimuli response > light > UV-A/blue light > zeitlupe-mediated photoperception > substrate adaptor of SCF E3 ubiquitin ligase complex (ADO)
Durio zibethinus, MapMan bin assignment (PLAZA 5.0)

Identifier: 26.1.2.3.1
Parent bin: External stimuli response > light > UV-A/blue light > zeitlupe-mediated photoperception

Genes assigned to this bin (5):
Duzib170G0636 Duzib168G0393 Duzib268G0842 Duzib251G0109 Duzib150G0646
